Organism: Chitinophaga ginsengisegetis. Proteins placed by automatic annotation (unreviewed entries).

Member: D-alanine--D-alanine ligase (EC 6.3.2.4). Genes: ddl (SAMN05660461_1316, A0A1T5NEK1)
  2 D-alanine + ATP = D-alanyl-D-alanine + ADP + phosphate + H(+) [RHEA:11224]
Member: UDP-N-acetylmuramate dehydrogenase (EC 1.3.1.98). Genes: murB (SAMN05660461_1772, A0A1T5NI83)
  UDP-N-acetyl-alpha-D-muramate + NADP(+) = UDP-N-acetyl-3-O-(1-carboxyvinyl)-alpha-D-glucosamine + NADPH + H(+) [RHEA:12248]
Member: glutamate racemase (EC 5.1.1.3). Genes: murI (SAMN05660461_3158, A0A1T5NYU8)
  L-glutamate = D-glutamate [RHEA:12813]
Member: UDP-N-acetylmuramoyl-L-alanine--D-glutamate ligase (EC 6.3.2.9). Genes: murD (SAMN05660461_2197, A0A1T5NLZ5)
  UDP-N-acetyl-alpha-D-muramoyl-L-alanine + D-glutamate + ATP = UDP-N-acetyl-alpha-D-muramoyl-L-alanyl-D-glutamate + ADP + phosphate + H(+) [RHEA:16429]
Member: UDP-N-acetylglucosamine 1-carboxyvinyltransferase (EC 2.5.1.7). Genes: murA (SAMN05660461_3941, A0A1T5P5C3)
  phosphoenolpyruvate + UDP-N-acetyl-alpha-D-glucosamine = UDP-N-acetyl-3-O-(1-carboxyvinyl)-alpha-D-glucosamine + phosphate [RHEA:18681]
Member: UDP-N-acetylmuramate--L-alanine ligase (EC 6.3.2.8). Genes: murC (SAMN05660461_2200, A0A1T5NM06)
  UDP-N-acetyl-alpha-D-muramate + L-alanine + ATP = UDP-N-acetyl-alpha-D-muramoyl-L-alanine + ADP + phosphate + H(+) [RHEA:23372]
Member: UDP-N-acetylmuramoyl-L-alanyl-D-glutamate--2,6-diaminopimelate ligase (EC 6.3.2.13). Genes: murE (SAMN05660461_2195, A0A1T5NMW9)
  UDP-N-acetyl-alpha-D-muramoyl-L-alanyl-D-glutamate + meso-2,6-diaminopimelate + ATP = UDP-N-acetyl-alpha-D-muramoyl-L-alanyl-gamma-D-glutamyl-meso-2,6-diaminopimelate + ADP + phosphate + H(+) [RHEA:23676]
Member: peptidoglycan glycosyltransferase (EC 2.4.99.28). Genes: mtgA (SAMN05660461_4237, A0A1T5P682)
  [GlcNAc-(1->4)-Mur2Ac(oyl-L-Ala-gamma-D-Glu-L-Lys-D-Ala-D-Ala)](n)-di-trans,octa-cis-undecaprenyl diphosphate + beta-D-GlcNAc-(1->4)-Mur2Ac(oyl-L-Ala-gamma-D-Glu-L-Lys-D-Ala-D-Ala)-di-trans,octa-cis-undecaprenyl diphosphate = [GlcNAc-(1->4)-Mur2Ac(oyl-L-Ala-gamma-D-Glu-L-Lys-D-Ala-D-Ala)](n+1)-di-trans,octa-cis-undecaprenyl diphosphate + di-trans,octa-cis-undecaprenyl diphosphate + H(+) [RHEA:23708]
Member: UDP-N-acetylmuramoyl-tripeptide--D-alanyl-D-alanine ligase (EC 6.3.2.10). Genes: murF (SAMN05660461_2564, A0A1T5NPT4)
  D-alanyl-D-alanine + UDP-N-acetyl-alpha-D-muramoyl-L-alanyl-gamma-D-glutamyl-meso-2,6-diaminopimelate + ATP = UDP-N-acetyl-alpha-D-muramoyl-L-alanyl-gamma-D-glutamyl-meso-2,6-diaminopimeloyl-D-alanyl-D-alanine + ADP + phosphate + H(+) [RHEA:28374]
Member: phospho-N-acetylmuramoyl-pentapeptide-transferase (EC 2.7.8.13). Genes: mraY (SAMN05660461_2196, A0A1T5NLZ6)
  UDP-N-acetyl-alpha-D-muramoyl-L-alanyl-gamma-D-glutamyl-meso-2,6-diaminopimeloyl-D-alanyl-D-alanine + di-trans,octa-cis-undecaprenyl phosphate = di-trans,octa-cis-undecaprenyl diphospho-N-acetyl-alpha-D-muramoyl-L-alanyl-D-glutamyl-meso-2,6-diaminopimeloyl-D-alanyl-D-alanine + UMP [RHEA:28386]
Member: undecaprenyldiphospho-muramoylpentapeptide beta-N-acetylglucosaminyltransferase (EC 2.4.1.227). Genes: murG (SAMN05660461_2199, A0A1T5NN30)
  di-trans,octa-cis-undecaprenyl diphospho-N-acetyl-alpha-D-muramoyl-L-alanyl-D-glutamyl-meso-2,6-diaminopimeloyl-D-alanyl-D-alanine + UDP-N-acetyl-alpha-D-glucosamine = di-trans,octa-cis-undecaprenyl diphospho-[N-acetyl-alpha-D-glucosaminyl-(1->4)]-N-acetyl-alpha-D-muramoyl-L-alanyl-D-glutamyl-meso-2,6-diaminopimeloyl-D-alanyl-D-alanine + UDP + H(+) [RHEA:31227]
Other members. Genes: SAMN05660461_0824 (A0A1T5N978), SAMN05660461_1021 (A0A1T5NCD1), SAMN05660461_1798 (A0A1T5NIW8), SAMN05660461_3047 (A0A1T5NXK3), amj (SAMN05660461_4203, A0A1T5P630), SAMN05660461_4000 (A0A1T5P707), SAMN05660461_4030 (A0A1T5P732)

Pathway: peptidoglycan biosynthesis (cell wall biogenesis) in Chitinophaga ginsengisegetis.
